Penicillin and cephalosporin biosynthesis - Kroppenstedtia pulmonis
KEGG pathway kpul00311
Organism: Kroppenstedtia pulmonis (Prokaryotes > Bacteria > Bacilli > Kroppenstedtia)
Projected from a reference pathway through KEGG orthologs, so not all of it need apply to this organism.
Only part of this genome's gene assignments is listed here.
Class: Metabolism > Biosynthesis of other secondary metabolites

Penicillins (Penams) and cephalosporins (cephems) are beta-lactam antibiotics containing 6-aminopenicillanate (6-APA) and 7-aminocephalosporanate (7-ACA) nuclei, respectively. 6-APA and 7-ACA are key intermediates for a variety of semisynthetic penicillin and cephalosporin derivatives. Penicillins are produced only by fungi, while cephalosporins (including cephamycins) are produced by fungi and bacteria. Both antibiotics are synthesized from L-2-aminoadipate, L-cysteine and L-valine through a common pathway. It starts with the condensation of these three amino acids by the non-ribosomal peptide synthetase to form the tripeptide delta-(L-2-aminoadipyl)-L-cysteinyl-D-valine (ACV). The linear ACV tripeptide is then converted to bicyclic isopenicillin N by isopenicillin N synthase, in which the beta-lactam ring is formed. Isopenicillin N is the branch point of penicillin and cephalosporin pathways.

Reactions:
Penicillin => 6-Aminopenicillanate. Penicillin + H2O <=> Carboxylate + 6-Aminopenicillanate (R02170, EC 3.5.1.11). Catalysed by penicillin G amidase: GXN76_06405.
